Glycine biosynthesis in Phytoactinopolyspora halotolerans

Class: Amino-acid biosynthesis. Proteins placed by automatic annotation (unreviewed entries).

Sub-pathway: glycine from L-serine
Step 1 of 1: glycine hydroxymethyltransferase (EC 2.1.2.1). Genes: glyA (G1H10_14520, A0A6L9S864)
  (6R)-5,10-methylene-5,6,7,8-tetrahydrofolate + glycine + H2O = (6S)-5,6,7,8-tetrahydrofolate + L-serine [RHEA:15481]
